L-arginine degradation via AST pathway in Burkholderia gladioli BSR3

Class: Amino-acid degradation. Proteins placed by automatic annotation (unreviewed entries).

Sub-pathway: L-glutamate and succinate from L-arginine
Step 2 of 5: N-succinylarginine dihydrolase (EC 3.5.3.23). Genes: astB (bgla_1g11520, F2LB02)
  N(2)-succinyl-L-arginine + 2 H2O + 2 H(+) = N(2)-succinyl-L-ornithine + 2 NH4(+) + CO2 [RHEA:19533]
Step 4 of 5: succinylglutamate-semialdehyde dehydrogenase (EC 1.2.1.71). Genes: astD (bgla_1g11510, F2LB01)
  N-succinyl-L-glutamate 5-semialdehyde + NAD(+) + H2O = N-succinyl-L-glutamate + NADH + 2 H(+) [RHEA:10812]
Step 5 of 5: succinylglutamate desuccinylase (EC 3.5.1.96). Genes: astE (bgla_1g11530, F2LB03)
  N-succinyl-L-glutamate + H2O = L-glutamate + succinate [RHEA:15169]
